Organism: Shewanella frigidimarina NCIMB 400. Proteins placed by automatic annotation (unreviewed entries).

Sub-pathway: 1,4-dihydroxy-2-naphthoate from chorismate
Step 1 of 7: isochorismate synthase (EC 5.4.4.2). Genes: menF (Sfri_3913, Q07W76)
  chorismate = isochorismate [RHEA:18985]
Step 6 of 7: 1,4-dihydroxy-2-naphthoyl-CoA synthase (EC 4.1.3.36). Genes: menB (Sfri_4030, Q07VV9)
  2-succinylbenzoyl-CoA + H(+) = 1,4-dihydroxy-2-naphthoyl-CoA + H2O [RHEA:26562]

Pathway: 1,4-dihydroxy-2-naphthoate biosynthesis (quinol/quinone metabolism) in Shewanella frigidimarina NCIMB 400.
